Pathway: Chlorocyclohexane and chlorobenzene degradation - Imperialibacter sp. tig00000051
KEGG pathway imp00361
Organism: Imperialibacter sp. tig00000051 (Prokaryotes > Bacteria > Bacteroidota > Imperialibacter)
The steps and any description are KEGG's general ones. This genome's genes are matched to them by orthology.
Only part of this genome's gene assignments is listed here.
Class: Metabolism > Xenobiotics biodegradation and metabolism

Reactions:
- 2,5-Dichloro-carboxymethylenebut-2-en-4-olide => 2,5-Dichloro-4-oxohex-2-enedioate. 2,5-Dichloro-carboxymethylenebut-2-en-4-olide + H2O <=> 2,5-Dichloro-4-oxohex-2-enedioate (R06835, EC 3.1.1.45). Catalysed by carboxymethylenebutenolidase: ACMVP2_27535.
- cis-2-Chloro-4-carboxymethylenebut-2-en-1,4-olide => 2-Chloromaleylacetate. cis-2-Chloro-4-carboxymethylenebut-2-en-1,4-olide + H2O <=> 2-Chloromaleylacetate (R05511, EC 3.1.1.45). Catalysed by carboxymethylenebutenolidase: ACMVP2_27535.
- trans-4-Carboxymethylenebut-2-en-4-olide => 2-Maleylacetate. trans-4-Carboxymethylenebut-2-en-4-olide + H2O <=> 2-Maleylacetate (R06838, EC 3.1.1.45). Catalysed by carboxymethylenebutenolidase: ACMVP2_27535.
- cis-4-Carboxymethylenebut-2-en-4-olide => 2-Maleylacetate. cis-4-Carboxymethylenebut-2-en-4-olide + H2O <=> 2-Maleylacetate (R03893, EC 3.1.1.45). Catalysed by carboxymethylenebutenolidase: ACMVP2_27535.
- Protoanemonin => cis-Acetylacrylate. Protoanemonin + H2O <=> cis-Acetylacrylate (R05510, EC 3.1.1.45). Catalysed by carboxymethylenebutenolidase: ACMVP2_27535.
- 2,3,5-Trichlorodienelactone => 2,3,5-Trichloromaleylacetate. 2,3,5-Trichlorodienelactone + H2O <=> 2,3,5-Trichloromaleylacetate (R09136, EC 3.1.1.45). Catalysed by carboxymethylenebutenolidase: ACMVP2_27535.
